A KEGG organism pathway
Organism: Pseudomonas mosselii (Prokaryotes > Bacteria > other Gammaproteobacteria > Pseudomonas)
The steps and any description are KEGG's general ones. This genome's genes are matched to them by orthology.
Only part of this genome's gene assignments is listed here.

Reactions
Quinolinate => Nicotinate D-ribonucleotide. Nicotinate D-ribonucleotide + Diphosphate + CO2 <=> Quinolinate + 5-Phospho-alpha-D-ribose 1-diphosphate (R03348, EC 2.4.2.19). Catalysed by nicotinate-nucleotide pyrophosphorylase (carboxylating): CLJ08_17250.
Deamino-NAD+ => NAD+. ATP + Deamino-NAD+ + Ammonia <=> AMP + Diphosphate + NAD+ (R00189, EC 6.3.1.5). Catalysed by NAD+ synthase: nadE (CLJ08_09925).
Nicotinate D-ribonucleotide <=> Nicotinate. Nicotinate D-ribonucleotide + Diphosphate + ADP + Orthophosphate <=> Nicotinate + 5-Phospho-alpha-D-ribose 1-diphosphate + ATP + H2O + H+ (R01724, EC 6.3.4.21). Catalysed by nicotinate phosphoribosyltransferase: pncB (CLJ08_01370), pncB (CLJ08_09920).
Nicotinate D-ribonucleotide => Nicotinate D-ribonucleoside. Nicotinate D-ribonucleotide + H2O <=> Nicotinate D-ribonucleoside + Orthophosphate (R03346, EC 3.1.3.5). Catalysed by 5'/3'-nucleotidase: CLJ08_18840.
Deamino-NAD+ => Nicotinate D-ribonucleotide. Deamino-NAD+ + H2O <=> AMP + Nicotinate D-ribonucleotide (R03004, EC 3.6.1.22). Catalysed by NAD+ diphosphatase: CLJ08_02955.
NAD+ => Nicotinamide D-ribonucleotide. NAD+ + H2O <=> AMP + Nicotinamide D-ribonucleotide (R00103, EC 3.6.1.22). Catalysed by NAD+ diphosphatase: CLJ08_02955.
NAD+ <=> NADP+. NADPH + NAD+ + H+ <=> NADP+ + NADH + H+ (R13176, EC 7.1.1.1). Catalysed by proton-translocating NAD(P)+ transhydrogenase subunit beta: CLJ08_13635.
Nicotinamide D-ribonucleotide => Nicotinamide-beta-riboside. Nicotinamide D-ribonucleotide + H2O <=> Nicotinamide-beta-riboside + Orthophosphate (R02323, EC 3.1.3.5). Catalysed by 5'/3'-nucleotidase: CLJ08_18840.

Name of this pathway: Nicotinate and nicotinamide metabolism - Pseudomonas mosselii
KEGG pathway pmol00760
Class: Metabolism > Metabolism of cofactors and vitamins
